Nucleotide excision repair - Klebsiella pasteurii
KEGG pathway kpas03420
Organism: Klebsiella pasteurii (Prokaryotes > Bacteria > Enterobacteria > Klebsiella)
Genes are placed on KEGG's reference pathway by orthology. The organism may not use every step.
Class: Genetic Information Processing > Replication and repair

Nucleotide excision repair (NER) is a mechanism to recognize and repair bulky DNA damage caused by compounds, environmental carcinogens, and exposure to UV-light. In humans hereditary defects in the NER pathway are linked to at least three diseases: xeroderma pigmentosum (XP), Cockayne syndrome (CS), and trichothiodystrophy (TTD). The repair of damaged DNA involves at least 30 polypeptides within two different sub-pathways of NER known as transcription-coupled repair (TCR-NER) and global genome repair (GGR-NER). TCR refers to the expedited repair of lesions located in the actively transcribed strand of genes by RNA polymerase II (RNAP II). In GGR-NER the first step of damage recognition involves XPC-hHR23B complex together with XPE complex (in prokaryotes, uvrAB complex). The following steps of GGR-NER and TCR-NER are similar.

[Genes]
- ligB (LUW96_05950): NAD-dependent DNA ligase LigB [K01972; EC 6.5.1.2]
- polA (LUW96_06840): DNA polymerase I [K02335; EC 2.7.7.7]
- uvrD (LUW96_07680): DNA helicase II [K03657; EC 5.6.2.4]
- uvrA (LUW96_08490): excinuclease ABC subunit UvrA [K03701]
- uvrB (LUW96_15735): excinuclease ABC subunit B [K03702]
- mfd (LUW96_18035): transcription-repair coupling factor [K03723; EC 5.6.2.4]
- uvrC (LUW96_24730): excinuclease ABC subunit UvrC [K03703]
- LUW96_25220: ATP-dependent helicase [K03657; EC 5.6.2.4]
- ligA (LUW96_27485): NAD-dependent DNA ligase LigA [K01972; EC 6.5.1.2]

[Related pathways]
- RNA polymerase
